Butanoate metabolism in Achromobacter xylosoxidans ERR2221247
Subsystem of AGORA2 Achromobacter xylosoxidans ERR2221247, a genome-scale metabolic model of Achromobacter xylosoxidans ERR2221247, version 2.01. It holds 10 reactions and 30 genes.

reaction | equation | compartment | EC | gene rule | PMID
ACOAD2: acyl-CoA dehydrogenase (hexanoyl-CoA) | proton + trans-Hex-2-enoyl-CoA + Nicotinamide adenine dinucleotide - reduced <-> Hexanoyl-CoA (n-C6:0CoA) + Nicotinamide adenine dinucleotide | cytosol | 1.3.8.1 | ERR2221247.contigs.RAST.CDS.5404 or ERR2221247.contigs.RAST.CDS.4542 | -
BDH: (R)-3-Hydroxybutanoate:NAD+ oxidoreductase | (R)-3-hydroxybutyrate + Nicotinamide adenine dinucleotide <-> Acetoacetate + proton + Nicotinamide adenine dinucleotide - reduced | cytosol | 1.1.1.30 | ERR2221247.contigs.RAST.CDS.3615 or ERR2221247.contigs.RAST.CDS.606 or ERR2221247.contigs.RAST.CDS.3460 or ERR2221247.contigs.RAST.CDS.120 or ERR2221247.contigs.RAST.CDS.5087 | -
HMGL: Hydroxymethylglutaryl-CoA lyase | Hydroxymethylglutaryl-CoA -> Acetoacetate + Acetyl-CoA | cytosol | 4.1.3.4 | ERR2221247.contigs.RAST.CDS.3552 or ERR2221247.contigs.RAST.CDS.1080 or ERR2221247.contigs.RAST.CDS.654 | -
BUTCT: Acetyl-CoA:butyrate-CoA transferase | Acetyl-CoA + Butyrate -> Acetate + Butanoyl-CoA | cytosol | 2.8.3.8 | - | -
ACOAD1: acyl-CoA dehydrogenase (butanoyl-CoA) | crotonoyl-CoA(4-) + proton + Nicotinamide adenine dinucleotide - reduced <-> Butanoyl-CoA + Nicotinamide adenine dinucleotide | cytosol | 1.3.8.1 | (ERR2221247.contigs.RAST.CDS.5404 or ERR2221247.contigs.RAST.CDS.4542) or (ERR2221247.contigs.RAST.CDS.2035 or ERR2221247.contigs.RAST.CDS.493 or ERR2221247.contigs.RAST.CDS.374 or ERR2221247.contigs.RAST.CDS.1709 or ERR2221247.contigs.RAST.CDS.2114 or ERR2221247.contigs.RAST.CDS.3913 or ERR2221247.contigs.RAST.CDS.3049 or ERR2221247.contigs.RAST.CDS.2547 or ERR2221247.contigs.RAST.CDS.2018 or ERR2221247.contigs.RAST.CDS.2238) | -
ACOAD1fi: acyl-CoA dehydrogenase (butanoyl-CoA) | Butanoyl-CoA + Flavin adenine dinucleotide oxidized -> crotonoyl-CoA(4-) + Flavin adenine dinucleotide reduced | cytosol | - | - | -
PBUTT: Phosphate butyryltransferase (EC 2.3.1.19) | Butanoyl-CoA + hydrogenphosphate <-> Butanoyl phosphate + Coenzyme A | cytosol | 2.3.1.19 | ERR2221247.contigs.RAST.CDS.989 | -
MALDDH: malate decarboxylating oxidoreductase (decarboxylating) | D-Malate + Nicotinamide adenine dinucleotide -> Carbon dioxide + Nicotinamide adenine dinucleotide - reduced + Pyruvate | cytosol | 1.1.1.83 | (ERR2221247.contigs.RAST.CDS.3243 or ERR2221247.contigs.RAST.CDS.336) and (ERR2221247.contigs.RAST.CDS.336 or ERR2221247.contigs.RAST.CDS.3243) | -
PHPB2i: acetoacetyl-CoA reductase reversible | Acetoacetyl-CoA + proton + Nicotinamide adenine dinucleotide phosphate - reduced -> (S)-3-hydroxybutanoyl-CoA(4-) + Nicotinamide adenine dinucleotide phosphate | cytosol | - | ERR2221247.contigs.RAST.CDS.3998 or ERR2221247.contigs.RAST.CDS.6237 or ERR2221247.contigs.RAST.CDS.491 or ERR2221247.contigs.RAST.CDS.492 or ERR2221247.contigs.RAST.CDS.3672 | -
3HBCOAE: (S)-3-Hydroxybutanoyl-coa[c] 3-epimerase | (S)-3-hydroxybutanoyl-CoA(4-) <-> (R)-3-hydroxybutanoyl-CoA(4-) | cytosol | 5.1.2.3 | ERR2221247.contigs.RAST.CDS.4803 or ERR2221247.contigs.RAST.CDS.3911 | -